# DCHS1
Organism: Macaca mulatta

Ligands in cell-cell communication lists:
1. FAT4: listed by ConnectomeDB2025; inferred from the human pair; PMID 21303848, 24056717, 28826487